Pentose phosphate pathway in Companilactobacillus farciminis

Class: Carbohydrate degradation. Proteins placed by automatic annotation (unreviewed entries).

Sub-pathway: D-ribose 5-phosphate from D-ribulose 5-phosphate (non-oxidative stage)
Step 1 of 1: ribose-5-phosphate isomerase (EC 5.3.1.6). Genes: rpiA (C5L30_002238, A0A0H4L7I3)
  aldehydo-D-ribose 5-phosphate = D-ribulose 5-phosphate [RHEA:14657]

Sub-pathway: D-ribulose 5-phosphate from D-glucose 6-phosphate (oxidative stage)
Step 1 of 3: glucose-6-phosphate dehydrogenase (NADP(+)) (EC 1.1.1.49); glucose-6-phosphate dehydrogenase [NAD(P)(+)] (EC 1.1.1.363). Genes: zwf (C5L30_001653, A0A4R5NED2)
  D-glucose 6-phosphate + NADP(+) = 6-phospho-D-glucono-1,5-lactone + NADPH + H(+) [RHEA:15841]
Step 3 of 3: phosphogluconate dehydrogenase (NADP(+)-dependent, decarboxylating) (EC 1.1.1.44). Genes: C5L30_000173 (A0A4R5NIS2)
  6-phospho-D-gluconate + NADP(+) = D-ribulose 5-phosphate + CO2 + NADPH [RHEA:10116]
